CHD3, CHD4, CHD5 subfamily

Organism: Canis familiaris
Source: Reactome R-CFA-9943965

Inferred computationally, by protein orthology, from the curated human pathway; names of forms and residue numbers follow that pathway's proteins.

PMID: 27235397, 35798615, 39221830, 32251276, 34725129

Parent pathway: CHD chromatin remodelers
Contains the pathways:
- ChAHP complex assembly
- NuRD complex assembly

Participating genes (sub-pathways included) (51): A0A8I3NGV0, A0A8I3NWA6, A0A8I3NZV6, A0A8I3Q0G1, A0A8I3Q3X7, ADNP, CBX1, CBX3, CDK2AP1, CHD3, CHD4, CHD5, GATAD2A, GATAD2B, H2AC16, H2AC4, H2AC6, H2AJ, H2AX, H2AZ2, H2BC10, H2BC15, H2BC2, H2BC21, H2BC26, H2BC27, H2BC3, H3C4, HDAC1, HDAC2, IKZF1, IKZF2, IKZF3, LOC119867697, LOC119877881, LOC119877882, LOC612779, MBD2, MBD3, MBD3L1, MTA2, NR2C2, NR2F2, PHF6, TCF19, TEDC1, ZMYND8, ZNF532, ZNF592, ZNF687, ZNF827